germacrene biosynthesis

Organism: Zea mays CML277
Source: MaizeGDB_E2P2_CML277 E2P2 pathway table (computationally predicted pathway/genome database)

Identifier: PWY-5733
Synonyms: germacrene pathway
Pathway class: Sesquiterpenoid Biosynthesis
Linked pathways: germacrene A -> costunolide biosynthesis I; (2E,6E)-farnesyl diphosphate -> trans, trans-farnesyl diphosphate biosynthesis
Expected taxonomic range: Magnoliopsida
Expected taxonomic range: Magnoliopsida
References: PMID 14756770, 16839518, 9701594, 12127586, 9482865, 12031443

Summary (from the reference record of this pathway):
Germacrenes are the bitter sesquiterpene olefins produced by a number of plants as compounds that possess antifeedant, antimicrobial and insecticidal properties and they are also insect pheromones. There are 4 known types of germacrenes, germacrene A, (E,E)-germacrene B, germacrene C, (-)-germacrene D, which are unstable due to their susceptibility to proton-induced cyclization towards α-selinen and β-selinene [PMID 9701594]. Most of these compounds can exist as enantiomers. germacrene A is postulated to be an intermediate bound to sesquiterpene cyclase in biosynthesis of patchoulol, aristolochene, capsidiol and vetispiradiene. (-)-germacrene D role in insect response studies shows that, the insect neurons targetting this compound, is highly selective for it amongst a host of similar compounds and conveys the significance of compounds as biological signals to the insects. Germacrene synthases, the specific sesquiterpene synthase that cyclizes (2E,6E)-farnesyl diphosphate into germacrenes have been isolated from a number of plants including, Solidago canadensis [PMID 12127586], Solanum lycopersicum [PMID 9482865], Lactuca sativa [PMID 12031443] and others. The enantiomeric-specific synthases produce different enantiomeric products [PMID 16839518]. The biosynthesis of these compounds involves stereoselective oxidizing enzymes that might be useful as catalysts in organic syntheses [PMID 9701594]. Active site modification and mutagenesis studies show that subtle changes in the active site residues are necessary for carrying out the synthesis of enantiomeric germacrenes [PMID 12127586].

Reaction steps:
1. (2E,6E)-farnesyl diphosphate => (E,E)-germacrene B + diphosphate (EC 4.2.3.71; RXN-8553)
   enzyme: (E,E)-germacrene B synthase, encoded by Zm00024ab091300
2. (2E,6E)-farnesyl diphosphate => germacrene C + diphosphate (EC 4.2.3.60; RXN-8561)
   no enzyme is linked to this step in the database
3. (2E,6E)-farnesyl diphosphate => (-)-germacrene D + diphosphate (EC 4.2.3.75; RXN-8562)
   no enzyme is linked to this step in the database
4. (2E,6E)-farnesyl diphosphate => (+)-germacrene D + diphosphate (EC 4.2.3.77; RXN-8939)
   enzyme: (+)-germacrene D synthase, encoded by Zm00024ab091300
5. (2E,6E)-farnesyl diphosphate => (+)-(R)-germacrene-A + diphosphate (EC 4.2.3.23; RXN-11527)
   no enzyme is linked to this step in the database

Genes (1): Zm00024ab091300
